Organism: Alkalitalea saponilacus. Proteins placed by automatic annotation (unreviewed entries).

Sub-pathway: protoheme from protoporphyrin-IX
Step 1 of 1: protoporphyrin ferrochelatase (EC 4.98.1.1); coproporphyrin ferrochelatase (EC 4.99.1.9). Genes: hemH (SAMN03080601_01449, A0A1T5EXL9)
  heme b + 2 H(+) = protoporphyrin IX + Fe(2+) [RHEA:22584]
  Fe-coproporphyrin III + 2 H(+) = coproporphyrin III + Fe(2+) [RHEA:49572]

Not placed at a step:
Member: coproporphyrinogen III oxidase (coproporphyrin-forming) (EC 1.3.3.15). Genes: SAMN03080601_02915 (A0A1T5HSF9)
  coproporphyrinogen III + 3 O2 = coproporphyrin III + 3 H2O2 [RHEA:43436]

Pathway: protoheme biosynthesis (porphyrin-containing compound metabolism) in Alkalitalea saponilacus.
